Organism: Physcomitrium patens
Source: MapMan bin assignment (MapMan store resource 542)

Regulatory protein (3):
pp3c19_16450v3.1, pp3c19_16600v3.1, pp3c22_14800v3.1

Regulatory protein (6):
pp3c1_30970v3.1 pp3c19_18360v3.1 pp3c6_8860v3.1 pp3c18_11090v3.1 pp3c5_15990v3.1 pp3c2_6340v3.1

MapMan bin: Cell wall organisation > cellulose > cellulose synthase complex (CSC) > microtubule-dependent CSC insertion
Identifier: 21.1.1.4
Parent bin: Cell wall organisation > cellulose > cellulose synthase complex (CSC)
Child terms with annotated genes: Cell wall organisation > cellulose > cellulose synthase complex (CSC) > microtubule-dependent CSC insertion > regulatory protein (CSI) (3); Cell wall organisation > cellulose > cellulose synthase complex (CSC) > microtubule-dependent CSC insertion > regulatory protein (CMU) (6)
